Solute transport > primary active transport > V-type ATPase complex > peripheral V1 subcomplex > subunit H
Oryza sativa Kitaake, MapMan bin assignment (PLAZA 5.0)

Identifier: 24.1.1.2.8
Parent bin: Solute transport > primary active transport > V-type ATPase complex > peripheral V1 subcomplex

Genes assigned to this bin (1):
- OsKitaake07g182200
